Organism: Poecile atricapillus. Proteins placed by automatic annotation (unreviewed entries).

Sub-pathway: isopentenyl diphosphate from (R)-mevalonate
Step 1 of 3: mevalonate kinase (EC 2.7.1.36). Genes: Mvk (POEATR_R02743, A0A7K7QPN9)
  (R)-mevalonate + ATP = (R)-5-phosphomevalonate + ADP + H(+) [RHEA:17065]

Not placed at a step:
Other members. Genes: Pmvk (POEATR_R14335, A0A7K7R414)

Pathway: isopentenyl diphosphate biosynthesis via mevalonate pathway (isoprenoid biosynthesis) in Poecile atricapillus.
